MapMan bin: Chromatin organisation > histone chaperone activities > FACT histone chaperone complex > component SPT16
Species: Ananas comosus
Database: MapMan bin assignment (PLAZA 5.0)
Identifier: 12.2.2.1
Parent bin: Chromatin organisation > histone chaperone activities > FACT histone chaperone complex

Genes assigned to this bin (1):
- LOC109727956 (FACT complex subunit SPT16)
